A KEGG organism pathway
Organism: Endozoicomonas euniceicola (Prokaryotes > Bacteria > other Gammaproteobacteria > Endozoicomonas)
Derived from the reference map by orthology, which does not show that the pathway is active here.

Reactions:
* Benzoyl phosphate => Benzoate. Benzoyl phosphate + H2O <=> Benzoate + Orthophosphate (R01421, EC 3.6.1.7). Catalysed by acylphosphatase: NX720_02550.
* Phenol => 4-Hydroxybenzoate. 4-Hydroxybenzoate <=> Phenol + CO2 (R01238, EC 4.1.1.61). Catalysed by flavin prenyltransferase: NX720_06430.

Compounds on the reference map, across all species:
Catechol; Anthranilate; Phenol; 4-Hydroxybenzoate; Benzoate; 2,3-Dihydroxybenzoate; 3,4-Dihydroxybenzoate; Benzaldehyde; Aniline; p-Benzoquinone; Benzoyl-CoA; Hydroquinone; 4-Aminobenzoate; 3-Hydroxyanthranilate; 4-Hydroxybenzaldehyde; 4-Hydroxy-3-methoxy-benzaldehyde; 4-Nitrophenol; Crotonoyl-CoA; 1,2,3-Trihydroxybenzene; (S)-3-Hydroxybutanoyl-CoA; Gallate; o-Methoxyphenol; (R)-Mandelate; (S)-Mandelate; 2-Aminophenol; alpha-Oxo-benzeneacetic acid; Phloroglucinol; 2-Maleylacetate; 4-Nitrocatechol; Anthraniloyl-CoA; 4-Hydroxyaniline; Hydroxylaminobenzene; Phenolic phosphate; Benzene-1,2,4-triol; 4-Hydroxybenzoyl-CoA; (S)-4-Hydroxymandelate; 4-Nitrophenyl phosphate; 4-Hydroxyphenylglyoxylate; 2-Pyrone-4,6-dicarboxylate; 2-Aminomuconate semialdehyde; (1E)-4-Oxobut-1-ene-1,2,4-tricarboxylate; 4-Carboxy-2-hydroxymuconate semialdehyde; 2-Amino-5-oxocyclohex-1-enecarbonyl-CoA; 3-O-Methylgallate; Benzoyl phosphate; Vanillyl alcohol; 4-Aminobenzenesulfonate; Terephthalate; Parathion; Aminoparathion; Paraoxon; Diethylthiophosphoric acid; Diethylphosphoric acid; Vanillate; 4-Carboxy-4'-sulfoazobenzene; 4-Sulfocatechol; 3-Sulfomuconate; 4-Sulfolactone; Dihydrophloroglucinol; Nitrobenzene; Nitrosobenzene; 2-Hydroxy-1,4-benzoquinone; (R)-Mandelamide; 1,4-Cyclohexanedione; Benzonitrile; Benzamide; Syringic acid; 3-Nitrophenol; 3-Hydroxyaminophenol; Aminohydroquinone; Phenylboronic acid; o-Nitrobenzoate; o-Hydroxylaminobenzoate; Cyclopropanecarboxylate; Cyclopropanecarboxyl-CoA; 3-Hydroxy-5-oxohexanoate; 3-Hydroxy-5-oxohexanoyl-CoA; Thiobenzamide; Thiobenzamide S-oxide; Thiobenzamide S,S-dioxide; 5-Carboxyvanillic acid; 4-Carboxy-2-hydroxy-6-methoxy-6-oxohexa-2,4-dienoate; 5,5'-Dehydrodivanillate; 2,2',3-Trihydroxy-3'-methoxy-5,5'-dicarboxybiphenyl; 4-[2-(5-Carboxy-2-hydroxy-3-methoxyphenyl)-2-oxoethylidene]-2-hydroxy-2-pentenedioate; 4-Aminocatechol; 4-Nitrobenzoate; 4-Hydroxylaminobenzoate

This pathway is Aminobenzoate degradation - Endozoicomonas euniceicola.
KEGG pathway eei00627
Class: Metabolism > Xenobiotics biodegradation and metabolism

Related pathways:
* Benzoate degradation; Tryptophan metabolism
